Target: Utrn
Organism: Rattus norvegicus (translated from human by orthology)
Identifier: A0A0G2JW60

Regulation collected from pathway and interaction resources:
- Mark2 activates Utrn [HINT, PhosphoSite, REACH, RLIMS-P, SIGNOR, iPTMnet; PMID 19615732, 19945424, 35271311]
- Myc (Myc proto-oncogene protein) inhibits Utrn [SPIKE; PMID 17093053]
- Signalling regulators without a cited paper, each activates Utrn: Jun, Sp1 [Wang]; Pgam5, Ripk3 [KEGG]
- Sp1 (Transcription factor Sp1) induces transcription of Utrn [ExTRI, ReMap, RegNetwork, TFactS, TRED, TRRD, TRRUST, DoRothEA confidence A; PMID 10871758, 11237613, 11997063, 15172107]
- A6JL60 induces transcription of Utrn [ARACNe-GTEx, ExTRI, GEREDB, ReMap, TFactS, DoRothEA confidence C; PMID 10359616, 11755781, 11997063]
- En1 represses transcription of Utrn [DoRothEA-A, ExTRI, HTRI, HTRIdb, TRRUST, DoRothEA confidence A; PMID 21672318]
- Erf represses transcription of Utrn [ExTRI, TRRUST, DoRothEA confidence D; PMID 17507653]
- Foxp3 regulates transcription of Utrn [HTRIdb; PMID 20554955]
- Sp3 induces transcription of Utrn [ARACNe-GTEx, ExTRI, GEREDB, RegNetwork, TRED, TRRUST, DoRothEA confidence A; PMID 11237613]
- Binding partners, no direction known: A6HRH8 [DIP, HINT, HPRD, SPIKE; PMID 7844150, 35271311, 8576247, 17145710]; Dag1 [BioGRID, HINT, HPRD, IntAct, Lit-BM-17, SPIKE; PMID 10769203, 10767429, 35271311]; Dtna [BioGRID, HINT, HPRD, Lit-BM-17, SPIKE; PMID 9701558, 10767429, 35271311, 16713569]; Dtnb [HINT, HPRD, SPIKE; PMID 10545507, 33961781]; Snta1 [DIP, HINT, HPRD; PMID 8576247, 35271311]; Sntb2 [HINT, HPRD, IntAct, SPIKE; PMID 33961781, 35271311, 8576247, 10995443, 17145710]; Utrn [HINT, HPRD; PMID 10647184, 10995443]